One subsystem of Chlorella Ohadii GEM (fayazsoleymani/c_ohadii_GEM), a genome-scale metabolic model of Chlorella ohadii: 3 reactions and 4 genes.
The model file names no subsystems; reactions are grouped by the subsystem or pathway that their identifiers have in BiGG, VMH, KEGG or MetaCyc, so a group may be only a fragment of its pathway.

1. Long-chain-fatty-acid--CoA ligase ACSBG2;fatty acid-CoA ligase;long-chain acyl-CoA synthetase;Long-chain-fatty-acid--CoA ligase 5;Long-chain-fatty-acid--CoA ligase ACSBG1;fatty acid:CoA ligase (AMP-forming);fatty acyl-CoA synthetase;Long-chain-fatty-acid--CoA ligase 3;Long-chain-fatty-acid--CoA ligase 6;Long-chain-fatty-acid--CoA ligase 4;short chain acyl-CoA synthetase;2,3,4-saturated fatty acyl-CoA ligase
   ATP + CoA + CPD66-39 => Saturated-Fatty-Acyl-CoA + AMP + diphosphate  (peroxisome)
   Genes: KAI7845744.1

2. (S)-3-hydroxyacyl-CoA:NAD+ oxidoreductase;3S-hydroxyacyl-CoA dehydrogenase;Hydroxyacyl-coenzyme A dehydrogenase, mitochondrial;3-hydroxyacyl-CoA dehydrogenase;3-hydroxyacyl-CoA dehydrogenase type-2, EC 1.1.1.35
   L-3-HYDROXYACYL-COA [cytoplasm] + NAD+ [cytoplasm] => pmet_OHACYL-COA-DEHYDROG-RXN [0]
   Genes: KAI7838795.1 or KAI7835999.1

3. enoyl-CoA hydratase;Enoyl-CoA hydratase, mitochondrial;(3S)-3-hydroxyacyl-CoA hydro-lyase;2-enoyl-CoA hydratase, EC 4.2.1.17
   H2O [mitochondrion] + TRANS-D2-ENOYL-COA [mitochondrion] + 2.86194e-05 prot_KAI7838688.1 [0] => L-3-HYDROXYACYL-COA [mitochondrion]
   Genes: KAI7838571.1

Genes: KAI7845744.1, KAI7838795.1, KAI7835999.1, KAI7838571.1

Subsystem: fatty acid beta-oxidation I (generic)